Organism: Actinidia chinensis
Source: MapMan bin assignment (PLAZA 5.0)

Genes assigned to this bin (1):
- Actinidia13519

MapMan bin: Protein homeostasis > protein quality control > ER Quality Control (ERQC) machinery > BiP chaperone system > nucleotide exchange factor (Sil1)
Identifier: 19.1.1.2.6
Parent bin: Protein homeostasis > protein quality control > ER Quality Control (ERQC) machinery > BiP chaperone system
